RNA processing > mRNA silencing > miRNA pathway > pri-miRNA recruitment factor (STV1)
Lolium perenne, MapMan bin assignment (PLAZA 5.0)

Identifier: 16.9.2.3
Parent bin: RNA processing > mRNA silencing > miRNA pathway

Genes assigned to this bin (2):
- V3.Lp_chr3_0G17656
- V3.Lp_chr4_0G2876
